EMBL GEMs Streptomyces specialis type strain GW41 1564: Histidine metabolism
Organism: Streptomyces specialis type strain GW41 1564
16 reactions and 18 genes.
The model file names no subsystems; reactions are grouped by the subsystem or pathway that their identifiers have in BiGG, VMH, KEGG or MetaCyc, so a group may be only a fragment of its pathway.

- Allantoate + H2O <=> (-)-Ureidoglycolate + Urea in the cytosol. Allantoate amidinohydrolase  reversible (EC 3.5.3.4), encoded by WP_059011263.1 or WP_079031932.1.
- ATP + Alpha-D-Ribose 5-phosphate <=> AMP + H+ + 5-Phospho-alpha-D-ribose 1-diphosphate in the cytosol. Phosphoribosylpyrophosphate synthetase (EC 2.7.6.1), encoded by WP_059007097.1 or WP_059007160.1.
- ATP + 5-Phospho-alpha-D-ribose 1-diphosphate => Diphosphate + 1-(5-Phosphoribosyl)-ATP in the cytosol. ATP phosphoribosyltransferase (EC 2.4.2.17), encoded by WP_059008403.1.
- H2O + 1-(5-Phosphoribosyl)-ATP => H+ + Diphosphate + 1-(5-Phosphoribosyl)-AMP in the cytosol. Phosphoribosyl-ATP pyrophosphatase (EC 3.6.1.31), encoded by WP_059008404.1.
- H2O + 1-(5-Phosphoribosyl)-AMP => 1-(5-Phosphoribosyl)-5-[(5-phosphoribosylamino)methylideneamino]imidazole-4-carboxamide in the cytosol. Phosphoribosyl-AMP cyclohydrolase (EC 3.5.4.19), encoded by WP_059009181.1.
- 1-(5-Phosphoribosyl)-5-[(5-phosphoribosylamino)methylideneamino]imidazole-4-carboxamide <=> 5-[(5-phospho-1-deoxyribulos-1-ylamino)methylideneamino]-1-(5-phosphoribosyl)imidazole-4-carboxamide in the cytosol. 1-(5-phosphoribosyl)-5-[(5-phosphoribosylamino)methylideneamino)imidazole-4-carboxamide isomerase (EC 5.3.1.16), encoded by WP_059009151.1.
- L-Glutamine + 5-[(5-phospho-1-deoxyribulos-1-ylamino)methylideneamino]-1-(5-phosphoribosyl)imidazole-4-carboxamide => 5-Amino-1-(5-Phospho-D-ribosyl)imidazole-4-carboxamide + D-erythro-1-(Imidazol-4-yl)glycerol 3-phosphate + L-Glutamate + H+ in the cytosol. Imidazole-glycerol-3-phosphate synthase (EC 4.1.3.-), encoded by WP_059009155.1.
- D-erythro-1-(Imidazol-4-yl)glycerol 3-phosphate => H2O + 3-(Imidazol-4-yl)-2-oxopropyl phosphate in the cytosol. Imidazoleglycerol-phosphate dehydratase (EC 4.2.1.19), encoded by WP_059009142.1.
- L-Glutamate + 3-(Imidazol-4-yl)-2-oxopropyl phosphate => 2-Oxoglutarate + L-Histidinol phosphate in the cytosol. Histidinol-phosphate transaminase (EC 2.6.1.9), encoded by WP_059009140.1 or WP_059009431.1 or WP_059010173.1.
- H2O + L-Histidinol phosphate => L-Histidinol + Phosphate in the cytosol. Histidinol-phosphatase (EC 3.1.3.15), encoded by WP_059011241.1.
- H2O + L-Histidinol + 2 NAD+ => 3 H+ + L-Histidine + 2 NADH in the cytosol. Histidinol dehydrogenase (EC 1.1.1.23), encoded by WP_059009138.1.
- L-Histidine => Ammonium + Urocanate in the cytosol. Histidase r (EC 4.3.1.3), no gene assigned.
- H2O + Urocanate => 4-Imidazolone-5-propanoate in the cytosol. Urocanase (EC 4.2.1.49), encoded by WP_059007503.1.
- H2O + 4-Imidazolone-5-propanoate => H+ + N-Formimidoyl-L-glutamate in the cytosol. Imidazolonepropionase (EC 3.5.2.7), encoded by WP_059007504.1.
- 2 H+ + H2O + N-Formimidoyl-L-glutamate => Ammonia + N-Formyl-L-glutamate in the cytosol. FORGLUIH (EC 3.5.3.13), encoded by WP_079031907.1.
- H2O + N-Formyl-L-glutamate => Formate + L-Glutamate + 2 H+ in the cytosol. N-Formyl-L-glutamate amidohydrolase (EC 3.5.1.68), no gene assigned.